Aminosugar metabolism in Collinsella aerofaciens ERR2230156
Subsystem of AGORA2 Collinsella aerofaciens ERR2230156, a genome-scale metabolic model of Collinsella aerofaciens ERR2230156, version 2.01. It holds 14 reactions and 10 genes.

1. N-Acetylglucosamine Kinase (ACGAMK), EC 2.7.1.59
   N-acetyl-D-glucosamine + ATP => N-acetyl-D-glucosamine 6-phosphate(2-) + ADP + H+  (cytosol)

2. N-Acetylglucosamine-6-Phosphate Deacetylase (AGDC), EC 3.5.1.25
   N-acetyl-D-glucosamine 6-phosphate(2-) + H2O => Acetate + D-Glucosamine 6-phosphate  (cytosol)
   Genes: ERR2230156.contigs.RAST.CDS.81

3. Glucosamine-6-Phosphate Deaminase (G6PDA), EC 3.5.99.6
   D-Glucosamine 6-phosphate + H2O => D-Fructose 6-phosphate + Ammonium  (cytosol)
   Genes: ERR2230156.contigs.RAST.CDS.1040

4. Glutamine-Fructose-6-Phosphate Transaminase (GF6PTA), EC 2.6.1.16
   D-Fructose 6-phosphate + L-glutamine => D-Glucosamine 6-phosphate + L-glutamate  (cytosol)
   Genes: ERR2230156.contigs.RAST.CDS.1854

5. N-acetylmannosamine 6-phosphate epimerase (AMANAPEr), EC 5.1.3.9
   N-acetyl-D-mannosamine 6-phosphate(2-) <=> N-acetyl-D-glucosamine 6-phosphate(2-)  (cytosol)
   Genes: ERR2230156.contigs.RAST.CDS.364

6. N-Acetylneuraminate lyase (ACNML), EC 4.1.3.3
   N-acetylneuraminate => N-acetyl-D-mannosamine + Pyruvate  (cytosol)

7. N-Acetyl-D-Mannosamine Kinase (AMANK), EC 2.7.1.60
   N-acetyl-D-mannosamine + ATP => N-acetyl-D-mannosamine 6-phosphate(2-) + ADP + H+  (cytosol)
   Genes: ERR2230156.contigs.RAST.CDS.363

8. Hexokinase (D-Glucosamine:ATP) (HEX10), EC 2.7.1.1, 2.7.1.8
   ATP + D-Glucosamine => ADP + D-Glucosamine 6-phosphate + H+  (cytosol)

9. UDP-N-Acetylglucosamine Diphosphorylase (UAGDP), EC 2.7.7.23
   N-Acetyl-D-glucosamine 1-phosphate + H+ + UTP => Diphosphate + UDP-N-acetyl-alpha-D-glucosamine(2-)  (cytosol)
   Genes: ERR2230156.contigs.RAST.CDS.1496 and ERR2230156.contigs.RAST.CDS.1496

10. UDP-N-acetylglucosamine 2-epimerase (UAG2E), EC 5.1.3.14
   UDP-N-acetyl-alpha-D-glucosamine(2-) <=> UDP-N-acetyl-D-mannosamine  (cytosol)

11. beta-1,4-N-acetylmannosaminyltransferase (UACMAMAT), EC 2.4.1.187
   UDP-N-acetyl-D-mannosamine + Undecaprenyl diphospho N-acetyl-glucosamine <=> N-Acetyl-beta-D-mannosaminyl-1,4-N-acetyl-D- glucosaminyldiphosphoundecaprenol + H+ + UDP  (cytosol)

12. UDP-N-Acetylglucosamine 4-Epimerase (UAG4E), EC 5.1.3.7
   UDP-N-acetyl-alpha-D-glucosamine(2-) <=> UDP-N-acetyl-D-galactosamine(2-)  (cytosol)
   Genes: ERR2230156.contigs.RAST.CDS.151

13. UDP-N-acetylglucosamine 1-carboxyvinyltransferase (EC 2.5.1.7) (UAGCVT_r)
   Phosphoenolpyruvate + UDP-N-acetyl-alpha-D-glucosamine(2-) <=> phosphate + UDP-N-acetyl-3-O-(1-carboxyvinyl)-D-glucosamine  (cytosol)
   Genes: ERR2230156.contigs.RAST.CDS.1783

14. UDPgalactopyranose mutase (UDPGALM), EC 5.4.99.9
   UDP-D-galactose(2-) => UDP-D-galacto-1,4-furanose  (cytosol)
   Genes: ERR2230156.contigs.RAST.CDS.1608 or ERR2230156.contigs.RAST.CDS.438

Genes: ERR2230156.contigs.RAST.CDS.81, ERR2230156.contigs.RAST.CDS.364, ERR2230156.contigs.RAST.CDS.363, ERR2230156.contigs.RAST.CDS.1040, ERR2230156.contigs.RAST.CDS.1854, ERR2230156.contigs.RAST.CDS.151, ERR2230156.contigs.RAST.CDS.1783, ERR2230156.contigs.RAST.CDS.1496, ERR2230156.contigs.RAST.CDS.1608, ERR2230156.contigs.RAST.CDS.438